DUMP biosynthesis in Hymenobacter rigui

Class: Pyrimidine metabolism. Proteins placed by automatic annotation (unreviewed entries).

Sub-pathway: dUMP from dCTP (dUTP route)
Step 2 of 2: dUTP diphosphatase (EC 3.6.1.23). Genes: dut (EI291_01735, A0A3R9P626)
  dUTP + H2O = dUMP + diphosphate + H(+) [RHEA:10248]
